Purine biosynthesis in Allobaculum mucilyticum 128

Genome GCF_022701195.1 (Erysipelotrichia); 14 of 20 orthologous groups present.

- PurF, Glutamine phosphoribosylpyrophosphate amidotransferase (COG0034; EC 2.4.2.14): KWG62_RS09975 (WP_230226153.1, 493 aa)
  5-phospho-beta-D-ribosylamine + L-glutamate + diphosphate = 5-phospho-alpha-D-ribose 1-diphosphate + L-glutamine + H2O
- PurD, Phosphoribosylamine-glycine ligase (COG0151; EC 6.3.4.13): KWG62_RS01580 (WP_230226884.1, 417 aa), KWG62_RS06025 (WP_230226412.1, 413 aa)
  5-phospho-beta-D-ribosylamine + glycine + ATP = N(1)-(5-phospho-beta-D-ribosyl)glycinamide + ADP + phosphate + H(+)
- PurN, Folate-dependent phosphoribosylglycinamide formyltransferase (COG0299; EC 2.1.2.2): KWG62_RS01590 (WP_230226886.1, 195 aa)
  N(1)-(5-phospho-beta-D-ribosyl)glycinamide + (6R)-10-formyltetrahydrofolate = N(2)-formyl-N(1)-(5-phospho-beta-D-ribosyl)glycinamide + (6S)-5,6,7,8-tetrahydrofolate + H(+)
- PurL1, Phosphoribosylformylglycinamidine (FGAM) synthase, synthetase domain (COG0046; EC 6.3.5.3): KWG62_RS01600 (WP_230226889.1, 1237 aa)
  N(2)-formyl-N(1)-(5-phospho-beta-D-ribosyl)glycinamide + L-glutamine + ATP + H2O = 2-formamido-N(1)-(5-O-phospho-beta-D-ribosyl)acetamidine + L-glutamate + ADP + phosphate + H(+)
- PurL2, Phosphoribosylformylglycinamidine (FGAM) synthase, glutamine amidotransferase domain (COG0047; EC 6.3.5.3): KWG62_RS01600 (WP_230226889.1, 1237 aa)
  N(2)-formyl-N(1)-(5-phospho-beta-D-ribosyl)glycinamide + L-glutamine + ATP + H2O = 2-formamido-N(1)-(5-O-phospho-beta-D-ribosyl)acetamidine + L-glutamate + ADP + phosphate + H(+)
- PurM, Phosphoribosylaminoimidazole (AIR) synthetase (COG0150; EC 6.3.3.1): KWG62_RS01595 (WP_230226887.1, 352 aa)
  2-formamido-N(1)-(5-O-phospho-beta-D-ribosyl)acetamidine + ATP = 5-amino-1-(5-phospho-beta-D-ribosyl)imidazole + ADP + phosphate + H(+)
- PurE, Phosphoribosylcarboxyaminoimidazole (NCAIR) mutase (COG0041; EC 5.4.99.18): KWG62_RS01605 (WP_230226890.1, 164 aa)
  5-carboxyamino-1-(5-phospho-D-ribosyl)imidazole + H(+) = 5-amino-1-(5-phospho-D-ribosyl)imidazole-4-carboxylate
- PurC, Phosphoribosylaminoimidazole-succinocarboxamide (SAICAR) synthase (COG0152; EC 6.3.2.6): KWG62_RS01610 (WP_230226892.1, 237 aa)
  5-amino-1-(5-phospho-D-ribosyl)imidazole-4-carboxylate + L-aspartate + ATP = (2S)-2-[5-amino-1-(5-phospho-beta-D-ribosyl)imidazole-4-carboxamido]succinate + ADP + phosphate + 2 H(+)
- PurB, Adenylosuccinate lyase (COG0015; EC 4.3.2.2): KWG62_RS01615 (WP_230226894.1, 477 aa)
  (1) N(6)-(1,2-dicarboxyethyl)-AMP = fumarate + AMP. (2) (2S)-2-[5-amino-1-(5-phospho-beta-D-ribosyl)imidazole-4-carboxamido]succinate = 5-amino-1-(5-phospho-beta-D-ribosyl)imidazole-4-carboxamide + fumarate
- PurH, Phosphoribosylaminoimidazolecarboxamide formyltransferase (AICAR transformylase) (COG0138; EC 2.1.2.3): KWG62_RS01585 (WP_230226885.1, 511 aa)
  (6R)-10-formyltetrahydrofolate + 5-amino-1-(5-phospho-beta-D-ribosyl)imidazole-4-carboxamide = 5-formamido-1-(5-phospho-D-ribosyl)imidazole-4-carboxamide + (6S)-5,6,7,8-tetrahydrofolate
- PurA, Adenylosuccinate synthase (COG0104; EC 6.3.4.4): KWG62_RS10250 (WP_230226780.1, 427 aa)
  IMP + L-aspartate + GTP = N(6)-(1,2-dicarboxyethyl)-AMP + GDP + phosphate + 2 H(+)
- GuaB, IMP dehydrogenase/GMP reductase (COG0516; EC 1.1.1.205): KWG62_RS01245 (WP_230226767.1, 504 aa)
  IMP + NAD(+) + H2O = XMP + NADH + H(+)
- GuaA1, GMP synthase, glutamine amidotransferase domain (COG0518; EC 6.3.5.2): KWG62_RS07245 (WP_230225958.1, 513 aa)
  XMP + L-glutamine + ATP + H2O = GMP + L-glutamate + AMP + diphosphate + 2 H(+)
- GuaA2, GMP synthase, PP-ATPase domain/subunit (COG0519; EC 6.3.5.2): KWG62_RS07245 (WP_230225958.1, 513 aa)
  XMP + L-glutamine + ATP + H2O = GMP + L-glutamate + AMP + diphosphate + 2 H(+)
Not found in this genome: PurT (COG0027), PurU (COG0788), PurS (COG1828), PurK (COG0026), PurP (COG1759), PurO (COG3363)
